Pathway: Ascorbate and aldarate metabolism - Nodularia sphaerocarpa
KEGG pathway nsph00053
Organism: Nodularia sphaerocarpa (Prokaryotes > Bacteria > Cyanobacteriota > Nodularia)
Projected from a reference pathway through KEGG orthologs, so not all of it need apply to this organism.
Class: Metabolism > Carbohydrate metabolism

Reactions:
- UDP-glucose => UDP-glucuronate. UDP-glucose + H2O + 2 NAD+ <=> UDP-glucuronate + 2 NADH + 2 H+ (R00286, EC 1.1.1.22). Catalysed by UDPglucose 6-dehydrogenase: tuaD (BDGGKGIB_02956).
- D-Glucuronolactone <=> D-Glucarate. D-Glucuronolactone + NAD+ + 2 H2O <=> D-Glucarate + NADH + H+ (R02957, EC 1.2.1.3). Catalysed by aldehyde dehydrogenase (NAD+): alkH (BDGGKGIB_00475), styD (BDGGKGIB_03759).
- 2,5-Dioxopentanoate <=> 2-Oxoglutarate. 2,5-Dioxopentanoate + NADP+ + H2O <=> 2-Oxoglutarate + NADPH + H+ (R00264, EC 1.2.1.3). Catalysed by aldehyde dehydrogenase (NAD+): alkH, styD.
- D-Galacturonate => D-Galactaro-1,5-lactone. D-Galacturonate + NAD+ <=> D-Galactaro-1,5-lactone + NADH + H+ (R10841, EC 1.1.1.203). Catalysed by uronate dehydrogenase: udh (BDGGKGIB_03341).
